# Teichoic acid biosynthesis - Flavobacterium litorale
KEGG pathway flo00552
Organism: Flavobacterium litorale (Prokaryotes > Bacteria > Bacteroidota > Flavobacterium)
Derived from the reference map by orthology, which does not show that the pathway is active here.
Class: Metabolism > Glycan biosynthesis and metabolism

Teichoic acids (TAs) are a class of cell surface glycopolymers found in the cell wall of Gram-positive bacteria. They are anionic polymers consisting of glycerol phosphate (GroP) or ribitol phosphate (RboP) repeat units linked by phosphodiester bonds. There are two types of teichoic acids: wall teichoic acid (WTA), which is attached to peptidoglycan by a disaccharide linkage unit, and lipoteichoic acid (LTA), which is attached to the plasma membrane by the Glc-DAG anchor. The repat units of both WTA and LTA may further be modified by glycosyl residues and/or D-alanine esters, generating structural variations.

Reactions:
* di-trans,poly-cis-Undecaprenyl diphosphate => di-trans,poly-cis-Undecaprenyl phosphate. di-trans,poly-cis-Undecaprenyl diphosphate + H2O <=> di-trans,poly-cis-Undecaprenyl phosphate + Orthophosphate (R05627, EC 3.6.1.27). Catalysed by undecaprenyl-diphosphatase: K1I41_05225; undecaprenyl-diphosphatase: K1I41_01510.
